Pectin degradation in Gossypium davidsonii

Class: Glycan metabolism. Proteins placed by automatic annotation (unreviewed entries).

Sub-pathway: 2-dehydro-3-deoxy-D-gluconate from pectin
Step 1 of 5: pectinesterase (EC 3.1.1.11). Genes: Godav_016779 (A0A7J8QR92), Godav_016717 (A0A7J8QR99), Godav_016989 (A0A7J8QRY4), Godav_017297 (A0A7J8QSU4), Godav_017653 (A0A7J8QU33), Godav_017579 (A0A7J8QV34), Godav_018691 (A0A7J8QY04), Godav_019170 (A0A7J8QYZ9), Godav_019726 (A0A7J8R0X9), Godav_020904 (A0A7J8R4S2), Godav_021293 (A0A7J8R5R1), Godav_021255 (A0A7J8R6B6), Godav_021294 (A0A7J8R6J7), Godav_021254 (A0A7J8R712), Godav_021668 (A0A7J8R8G9), Godav_011355 (A0A7J8RAY8), Godav_011775 (A0A7J8RBA2), Godav_012439 (A0A7J8REJ0), Godav_013156 (A0A7J8RGR8), Godav_013926 (A0A7J8RI13), Godav_014622 (A0A7J8RKR6), Godav_014798 (A0A7J8RMC4), Godav_016284 (A0A7J8RQT7), Godav_016559 (A0A7J8RRP1), Godav_016558 (A0A7J8RS72), Godav_026234 (A0A7J8RSA6), Godav_026565 (A0A7J8RU45), Godav_026994 (A0A7J8RUM4), Godav_026995 (A0A7J8RUM9), Godav_026794 (A0A7J8RVF8), Godav_028294 (A0A7J8RYX6), Godav_028295 (A0A7J8S0F5), Godav_005902 (A0A7J8S2H8), Godav_006442 (A0A7J8S3R9), Godav_006451 (A0A7J8S3S5), Godav_006263 (A0A7J8S449), Godav_006495 (A0A7J8S4N4), Godav_006444 (A0A7J8S4P7), Godav_007023 (A0A7J8S5N1), Godav_007178 (A0A7J8S6B3), Godav_007022 (A0A7J8S6E2), Godav_007399 (A0A7J8S8A0), Godav_007887 (A0A7J8S8W9), Godav_008641 (A0A7J8SAQ8), Godav_008833 (A0A7J8SCX5), Godav_009621 (A0A7J8SDT4), Godav_003834 (A0A7J8SJ14), Godav_003957 (A0A7J8SJF7), Godav_003955 (A0A7J8SKW5), Godav_004598 (A0A7J8SMH7), Godav_004846 (A0A7J8SND9), Godav_022743 (A0A7J8SPB1), Godav_023752 (A0A7J8STJ9), Godav_001679 (A0A7J8T3T3), Godav_001701 (A0A7J8T3W9), Godav_001608 (A0A7J8T5C4), Godav_025173 (A0A7J8T893), Godav_024713 (A0A7J8T9E0), Godav_025334 (A0A7J8TBB5), Godav_025431 (A0A7J8TCA1), Godav_025137 (A0A7J8TDM8), Godav_025138 (A0A7J8TDN9), Godav_000091 (A0A7J8TGJ2), Godav_000170 (A0A7J8TI30), Godav_024731 (A0A7J8TI66)
  [(1->4)-alpha-D-galacturonosyl methyl ester](n) + n H2O = [(1->4)-alpha-D-galacturonosyl](n) + n methanol + n H(+) [RHEA:22380]

Not placed at a step:
Other members. Genes: Godav_017083 (A0A7J8QTF5), Godav_017652 (A0A7J8QTY4), Godav_017897 (A0A7J8QUQ6), Godav_018444 (A0A7J8QWG6), Godav_018925 (A0A7J8QY53), Godav_020198 (A0A7J8R263), Godav_019845 (A0A7J8R2F0), Godav_020283 (A0A7J8R370), Godav_020983 (A0A7J8R4U8), Godav_021118 (A0A7J8R581), Godav_021234 (A0A7J8R5M3), Godav_020905 (A0A7J8R5T9), Godav_012382 (A0A7J8RD14), Godav_012437 (A0A7J8RE14), Godav_014403 (A0A7J8RKM6), Godav_014878 (A0A7J8RL76), Godav_014968 (A0A7J8RMX9), Godav_015966 (A0A7J8RPR5), Godav_016263 (A0A7J8RRA1), Godav_026651 (A0A7J8RTQ4), Godav_027169 (A0A7J8RV64), Godav_028008 (A0A7J8RXZ6), Godav_006648 (A0A7J8S4F0), Godav_006494 (A0A7J8S5I8), Godav_007020 (A0A7J8S5L7), Godav_007025 (A0A7J8S5M7), Godav_007022 (A0A7J8S5P8), Godav_007026 (A0A7J8S5U6), Godav_006960 (A0A7J8S5Z5), Godav_007023 (A0A7J8S610), Godav_007417 (A0A7J8S6V8), Godav_009495 (A0A7J8SE06), Godav_009789 (A0A7J8SED2), Godav_009948 (A0A7J8SEU0), Godav_009947 (A0A7J8SEU6), Godav_009988 (A0A7J8SEY7), Godav_010614 (A0A7J8SH02), Godav_010664 (A0A7J8SHU7), Godav_004807 (A0A7J8SME1), Godav_022490 (A0A7J8SPD3), Godav_023513 (A0A7J8SRX9), Godav_024104 (A0A7J8SUR0), Godav_000661 (A0A7J8T0E8), Godav_000668 (A0A7J8T0T2), Godav_000667 (A0A7J8T235), Godav_001245 (A0A7J8T2F6), Godav_025334 (A0A7J8TBB9), Godav_025898 (A0A7J8TF77), Godav_029366 (A0A7J8TGJ4), Godav_024654 (A0A7J8THG4), Godav_024521 (A0A7J8TIZ6)
